Carbohydrate-active enzymes of one genome, by CAZy family (locus or protein name [GenBank protein]).
Glycoside Hydrolases (GH) in 28 proteins; GlycosylTransferases (GT) in 33 proteins; Carbohydrate Esterases (CE) in 2 proteins; Carbohydrate-Binding Modules (CBM) in 8 proteins

GH1
  ACH105_00300 [XJQ75935.1]
GH3
  ACH105_12290 (NagZ) [XJQ74432.1]
GH5
  ACH105_07205 [XJQ77225.1]
  ACH105_13540 [XJQ74668.1]
GH13
  ACH105_08750 (TreS) [XJQ77508.1]
  ACH105_09210 [XJQ77596.1]
  ACH105_16175 [XJQ75163.1]
  ACH105_16205 [XJQ75169.1]
  ACH105_08745 [XJQ77507.1]
GH13+CBM20
  ACH105_16220 (MtA) [XJQ75172.1]
GH17
  ACH105_06665 [XJQ77124.1]
GH17+GT2
  ACH105_06230 [XJQ77046.1]
GH19
  ACH105_19520 [XJQ75795.1]
GH23
  ACH105_08165 [XJQ77404.1]
  ACH105_05565 (MltF) [XJQ76921.1]
  ACH105_07240 [XJQ77232.1]
  ACH105_00365 [XJQ75948.1]
  ACH105_14215 [XJQ74787.1]
GH23+CBM50+CBM50+CBM50
  ACH105_08620 [XJQ77485.1]
GH37
  ACH105_18075 (TreF) [XJQ75523.1]
GH39
  ACH105_12110 [XJQ74396.1]
GH73
  ACH105_06565 (FlgJ) [XJQ77105.1]
GH77
  ACH105_09215 (MalQ) [XJQ77597.1]
GH103
  ACH105_17555 [XJQ75422.1]
  ACH105_17590 (MltB) [XJQ75429.1]
GT2
  ACH105_12135 [XJQ74401.1]
  ACH105_17855 [XJQ75479.1]
  ACH105_12080 [XJQ74390.1]
  ACH105_01080 [XJQ76081.1]
  ACH105_07180 [XJQ77220.1]
GT4
  ACH105_17885 [XJQ75485.1]
  ACH105_12115 [XJQ74397.1]
  ACH105_13505 [XJQ74662.1]
  ACH105_00290 [XJQ75933.1]
  ACH105_10840 [XJQ74165.1]
  ACH105_12100 [XJQ74394.1]
  ACH105_12120 [XJQ74398.1]
  ACH105_10835 [XJQ74164.1]
GT5
  ACH105_09225 (GlgA) [XJQ77599.1]
GT9
  ACH105_17895 (WaaF) [XJQ75487.1]
  ACH105_17890 (WaaC) [XJQ75486.1]
GT19
  ACH105_13260 (LpxB) [XJQ77827.1]
GT20
  ACH105_04765 (OtsA) [XJQ76767.1]
GT26
  ACH105_07175 [XJQ77219.1]
GT28
  ACH105_15710 (MurG) [XJQ75073.1]
GT30
  ACH105_17785 (WaaA) [XJQ75466.1]
GT35
  ACH105_01670 [XJQ76192.1]
  ACH105_19060 (GlgP) [XJQ75709.1]
GT51
  ACH105_02775 [XJQ76403.1]
  ACH105_04625 (MrcB) [XJQ76746.1]
  ACH105_18525 (MtgA) [XJQ75610.1]
GT104
  ACH105_12455 (EarP) [XJQ74463.1]
GT119
  ACH105_17595 (RodA) [XJQ75430.1]
  ACH105_15715 (FtsW) [XJQ75074.1]
GT121
  ACH105_17840 [XJQ75476.1]
GTnc
  ACH105_10860 [XJQ74169.1]
  ACH105_10895 (PseG) [XJQ74176.1]
CE4
  ACH105_05275 (PuuE) [XJQ76863.1]
CE11
  ACH105_15680 (LpxC) [XJQ75067.1]
CBM48+GH13
  ACH105_09220 (TreZ) [XJQ77598.1]
  ACH105_09200 (GlgX) [XJQ77594.1]
CBM50
  ACH105_00115 [XJQ75900.1]
  ACH105_13145 [XJQ77824.1]
  ACH105_03215 [XJQ76482.1]
CBMnc+GH13
  ACH105_08755 (GlgB) [XJQ77509.1]

Together, these records describe Stutzerimonas balearica Y11.